DUMP biosynthesis in Planctopirus limnophila DSM 3776

Class: Pyrimidine metabolism. Proteins placed by automatic annotation (unreviewed entries).

Sub-pathway: dUMP from dCTP
Step 1 of 1: dCTP deaminase (dUMP-forming) (EC 3.5.4.30). Genes: dcd (Plim_0612, D5SQZ1)
  dCTP + 2 H2O = dUMP + NH4(+) + diphosphate [RHEA:19205]
